Organism: Rhodobacter viridis. Proteins placed by automatic annotation (unreviewed entries).

Sub-pathway: (S)-malate from isocitrate
Step 2 of 2: malate synthase (EC 2.3.3.9). Genes: glcB (C8J30_11843, A0A318TS52)
  glyoxylate + acetyl-CoA + H2O = (S)-malate + CoA + H(+) [RHEA:18181]

Pathway: glyoxylate cycle (carbohydrate metabolism) in Rhodobacter viridis.
